CTP biosynthesis via salvage pathway in Lactobacillus apis

Class: Pyrimidine metabolism. Proteins placed by automatic annotation (unreviewed entries).

Sub-pathway: CTP from cytidine
Step 1 of 3: uridine/cytidine kinase (EC 2.7.1.48). Genes: udk (JF72_03090, A0A0F4LR59)
  uridine + ATP = UMP + ADP + H(+) [RHEA:16825]
  cytidine + ATP = CMP + ADP + H(+) [RHEA:24674]
